Asah2
Organism: Mus musculus (translated from human by orthology)
Identifier: Q9JHE3
Protein name: Neutral ceramidase

Regulation collected from pathway and interaction resources:
Gata2 (Endothelial transcription factor GATA-2) induces transcription of Asah2 [ExTRI, NTNU.Curated; PMID 22451680]